A KEGG organism pathway
Organism: Mitsuaria sp. 7 (Prokaryotes > Bacteria > Betaproteobacteria > Roseateles)
Derived from the reference map by orthology, which does not show that the pathway is active here.

Reactions:
Digalactosylceramide => Galactosylceramide. Digalactosylceramide + H2O <=> Galactosylceramide + D-Galactose (R04019, EC 3.2.1.22). Catalysed by alpha-galactosidase: ABE85_09475.
Glucosylceramide => N-Acylsphingosine. Glucosylceramide + H2O <=> D-Glucose + N-Acylsphingosine (R01498, EC 3.2.1.45). Catalysed by glucosylceramidase: ABE85_17855.
alpha-D-Galactosyl-(1->4)-beta-D-galactosyl-(1->4)-beta-D-glucosyl-(1<->1)-ceramide => Lactosylceramide. alpha-D-Galactosyl-(1->4)-beta-D-galactosyl-(1->4)-beta-D-glucosyl-(1<->1)-ceramide + H2O <=> D-Galactose + Lactosylceramide (R03618, EC 3.2.1.22). Catalysed by alpha-galactosidase: ABE85_09475.
D-Glucosylsphingosine => Sphingosine. D-Glucosylsphingosine + H2O <=> D-Glucose + Sphingosine (R13178, EC 3.2.1.45). Catalysed by glucosylceramidase: ABE85_17855.

The pathway described above: Sphingolipid metabolism - Mitsuaria sp. 7
KEGG pathway miu00600
Class: Metabolism > Lipid metabolism
